# Protein biosynthesis > translation elongation > eEF5 poly-P/G elongation factor activity > poly-P/G elongation factor (eEF5/eIF5A)

Organism: Digitaria exilis
Source: MapMan bin assignment (PLAZA 5.0)

Genes assigned to this bin (9):
Dexi2A01G0032120, Dexi2B01G0030970, Dexi3B01G0032200, Dexi3A01G0030720, Dexi2A01G0033010, Dexi9A01G0008030, Dexi2A01G0000560, Dexi2B01G0000590, Dexi9B01G0007590

Identifier: 17.5.3.1
Parent bin: Protein biosynthesis > translation elongation > eEF5 poly-P/G elongation factor activity
